Pathway: Fluorobenzoate degradation - Streptosporangium roseum
KEGG pathway sro00364
Organism: Streptosporangium roseum (Prokaryotes > Bacteria > Actinomycetota > Streptosporangium)
Derived from the reference map by orthology, which does not show that the pathway is active here.
Class: Metabolism > Xenobiotics biodegradation and metabolism

[Reactions]
- 5-Fluoromuconolactone => 2-Maleylacetate. 5-Fluoromuconolactone + H2O <=> 2-Maleylacetate + Hydrofluoric acid (R08120, EC 3.1.1.45). Catalysed by carboxymethylenebutenolidase: Sros_3058, Sros_9126.
- 4-Fluoromuconolactone => 2-Maleylacetate. 4-Fluoromuconolactone + H2O <=> 2-Maleylacetate + Hydrofluoric acid (R08121, EC 3.1.1.45). Catalysed by carboxymethylenebutenolidase: Sros_3058, Sros_9126.
